Glycerophospholipid metabolism in Roseburia faecis ERR2221408 (part 2 of 2)
Subsystem of AGORA2 Roseburia faecis ERR2221408, a genome-scale metabolic model of Roseburia faecis ERR2221408, version 2.01. It holds 167 reactions and 21 genes.

87. anteisopentadecanoyl-CDPdiacylglycerolsn-glycerol-3-phosphate 3-phosphatidyltransferase (PGSAAI15), EC 2.7.8.5
   CDP-1,2-dianteisopentadecanoylglycerol (12-methyl-tetradecanoyl, anteiso-C15) + Glycerol 3-phosphate => CMP + H+ + Phosphatidylglycerophosphate (12-methyl-tetradecanoyl, anteiso-C15)  (cytosol)
   Genes: ERR2221408.contigs.RAST.CDS.3455
   MetaNetX MNXR28720

88. anteisopentadecanoyl-Phosphatidylglycerophosphate phosphohydrolase (PGPPAI15), EC 3.1.3.27
   H2O + Phosphatidylglycerophosphate (12-methyl-tetradecanoyl, anteiso-C15) => Phosphatidylglycerol (12-methyl-tetradecanoyl, anteiso-C15) + phosphate  (cytosol)
   Genes: ERR2221408.contigs.RAST.CDS.650
   MetaNetX MNXR28726

89. anteisopentadecanoyl-CDPdiacylglycerol-serine O-phosphatidyltransferase (PSSAAI15), EC 2.7.8.8
   CDP-1,2-dianteisopentadecanoylglycerol (12-methyl-tetradecanoyl, anteiso-C15) + L-serine => CMP + H+ + Phosphatidylserine (12-methyl-tetradecanoyl, anteiso-C15)  (cytosol)
   Genes: ERR2221408.contigs.RAST.CDS.2855
   MetaNetX MNXR28687

90. anteisopentadecanoyl-phosphatidylserine decarboxylase (PSDAI15), EC 4.1.1.65
   H+ + Phosphatidylserine (12-methyl-tetradecanoyl, anteiso-C15) => CO2 + Phosphatidylethanolamine (12-methyl-tetradecanoyl, anteiso-C15)  (cytosol)
   Genes: ERR2221408.contigs.RAST.CDS.2856
   MetaNetX MNXR28693

91. anteisoheptadecanoyl-glycerol-3-phosphate O-acyltransferase (G3PATAI17), EC 2.3.1.15
   fa12coa,Anteiso-C17:0 CoA Anteisoheptadecanoyl-CoA + Glycerol 3-phosphate => 1-anteisoheptadecanoyl-sn-glycerol 3-phosphate (14-methyl-hexadecanoyl, anteiso-C17) + CoA  (cytosol)
   Genes: (ERR2221408.contigs.RAST.CDS.3093 or ERR2221408.contigs.RAST.CDS.1029) and ERR2221408.contigs.RAST.CDS.1879
   MetaNetX MNXR28663

92. anteisoheptadecanoyl-1-acylglycerol-3-phosphate O-acyltransferase (ACOAAGPATAI17), EC 2.3.1.51
   1-anteisoheptadecanoyl-sn-glycerol 3-phosphate (14-methyl-hexadecanoyl, anteiso-C17) + fa12coa,Anteiso-C17:0 CoA Anteisoheptadecanoyl-CoA => CoA + 1,2-dianteisoheptadecanoyl-sn-glycerol 3-phosphate (14-methyl-hexadecanoyl, anteiso-C17)  (cytosol)
   Genes: ERR2221408.contigs.RAST.CDS.2693 or ERR2221408.contigs.RAST.CDS.1665
   MetaNetX MNXR28671

93. anteisoheptadecanoyl-phosphatidate cytidylyltransferase (DASYNAI17), EC 2.7.7.41
   CTP + H+ + 1,2-dianteisoheptadecanoyl-sn-glycerol 3-phosphate (14-methyl-hexadecanoyl, anteiso-C17) => CDP-1,2-dianteisoheptadecanoylglycerol (14-methyl-hexadecanoyl, anteiso-C17) + Diphosphate  (cytosol)
   Genes: ERR2221408.contigs.RAST.CDS.3542
   MetaNetX MNXR80502

94. anteisoheptadecanoyl-CDPdiacylglycerolsn-glycerol-3-phosphate 3-phosphatidyltransferase (PGSAAI17), EC 2.7.8.5
   CDP-1,2-dianteisoheptadecanoylglycerol (14-methyl-hexadecanoyl, anteiso-C17) + Glycerol 3-phosphate => CMP + H+ + Phosphatidylglycerophosphate (14-methyl-hexadecanoyl, anteiso-C17)  (cytosol)
   Genes: ERR2221408.contigs.RAST.CDS.3455
   MetaNetX MNXR28717

95. anteisoheptadecanoyl-Phosphatidylglycerophosphate phosphohydrolase (PGPPAI17), EC 3.1.3.27
   H2O + Phosphatidylglycerophosphate (14-methyl-hexadecanoyl, anteiso-C17) => Phosphatidylglycerol (14-methyl-hexadecanoyl, anteiso-C17) + phosphate  (cytosol)
   Genes: ERR2221408.contigs.RAST.CDS.650
   MetaNetX MNXR28723

96. anteisoheptadecanoyl-CDPdiacylglycerol-serine O-phosphatidyltransferase (PSSAAI17), EC 2.7.8.8
   CDP-1,2-dianteisoheptadecanoylglycerol (14-methyl-hexadecanoyl, anteiso-C17) + L-serine => CMP + H+ + Phosphatidylserine (14-methyl-hexadecanoyl, anteiso-C17)  (cytosol)
   Genes: ERR2221408.contigs.RAST.CDS.2855
   MetaNetX MNXR28684

97. anteisoheptadecanoyl-phosphatidylserine decarboxylase (PSDAI17), EC 4.1.1.65
   H+ + Phosphatidylserine (14-methyl-hexadecanoyl, anteiso-C17) => CO2 + Phosphatidylethanolamine (14-methyl-hexadecanoyl, anteiso-C17)  (cytosol)
   Genes: ERR2221408.contigs.RAST.CDS.2856
   MetaNetX MNXR28690

98. isotetradecanoyl-glycerol-3-phosphate O-acyltransferase (G3PATI14), EC 2.3.1.15
   Glycerol 3-phosphate + H+ + fa1coa,Iso-C14:0 CoA Isotetradecanoyl-CoA => 1-isotetradecanoyl-sn-glycerol 3-phosphate (12-methyl-tridecanoyl, iso-C14) + CoA  (cytosol)
   Genes: ERR2221408.contigs.RAST.CDS.1879 and (ERR2221408.contigs.RAST.CDS.3093 or ERR2221408.contigs.RAST.CDS.1029)
   MetaNetX MNXR28664

99. isotetradecanoyl-1-acylglycerol-3-phosphate O-acyltransferase (ACOAAGPATI14), EC 2.3.1.51
   1-isotetradecanoyl-sn-glycerol 3-phosphate (12-methyl-tridecanoyl, iso-C14) + fa1coa,Iso-C14:0 CoA Isotetradecanoyl-CoA => CoA + H+ + 1,2-diisotetradecanoyl-sn-glycerol 3-phosphate (12-methyl-tridecanoyl, iso-C14)  (cytosol)
   Genes: ERR2221408.contigs.RAST.CDS.2693 or ERR2221408.contigs.RAST.CDS.1665
   MetaNetX MNXR28673

100. isotetradecanoyl-phosphatidate cytidylyltransferase (DASYNI14), EC 2.7.7.41
   CTP + H+ + 1,2-diisotetradecanoyl-sn-glycerol 3-phosphate (12-methyl-tridecanoyl, iso-C14) => CDP-1,2-diisotetradecanoylglycerol (12-methyl-tridecanoyl, iso-C14) + Diphosphate  (cytosol)
   Genes: ERR2221408.contigs.RAST.CDS.3542
   MetaNetX MNXR80503

101. isotetradecanoyl-CDPdiacylglycerolsn-glycerol-3-phosphate 3-phosphatidyltransferase (PGSAI14), EC 2.7.8.5
   CDP-1,2-diisotetradecanoylglycerol (12-methyl-tridecanoyl, iso-C14) + Glycerol 3-phosphate => CMP + H+ + Phosphatidylglycerophosphate (12-methyltridecanoyl, iso-C14)  (cytosol)
   Genes: ERR2221408.contigs.RAST.CDS.3455
   MetaNetX MNXR28718

102. isotetradecanoyl-Phosphatidylglycerophosphate phosphohydrolase (PGPPI14), EC 3.1.3.27
   H2O + Phosphatidylglycerophosphate (12-methyltridecanoyl, iso-C14) => Phosphatidylglycerol (12-methyltridecanoyl, iso-C14) + phosphate  (cytosol)
   Genes: ERR2221408.contigs.RAST.CDS.650
   MetaNetX MNXR28724

103. isotetradecanoyl-CDPdiacylglycerol-serine O-phosphatidyltransferase (PSSAI14), EC 2.7.8.8
   CDP-1,2-diisotetradecanoylglycerol (12-methyl-tridecanoyl, iso-C14) + L-serine => CMP + H+ + Phosphatidylserine (12-methyl-tridecanoyl, iso-C14)  (cytosol)
   Genes: ERR2221408.contigs.RAST.CDS.2855
   MetaNetX MNXR28685

104. isotetradecanoyl-phosphatidylserine decarboxylase (PSDI14), EC 4.1.1.65
   H+ + Phosphatidylserine (12-methyl-tridecanoyl, iso-C14) => CO2 + Phosphatidylethanolamine (12-methyl-tridecanoyl, iso-C14)  (cytosol)
   Genes: ERR2221408.contigs.RAST.CDS.2856
   MetaNetX MNXR28691

105. isopentadecanoyl-glycerol-3-phosphate O-acyltransferase (G3PATI15), EC 2.3.1.15
   Glycerol 3-phosphate + H+ + fa3coa,Iso-C15:0 CoA Isopentadecanoyl-CoA => 1-isopentadecanoyl-sn-glycerol 3-phosphate (13-methyl-tetradecanoyl, iso-C15) + CoA  (cytosol)
   Genes: (ERR2221408.contigs.RAST.CDS.1029 or ERR2221408.contigs.RAST.CDS.3093) and ERR2221408.contigs.RAST.CDS.1879
   MetaNetX MNXR28665

106. isopentadecanoyl-1-acylglycerol-3-phosphate O-acyltransferase (ACOAAGPATI15), EC 2.3.1.51
   1-isopentadecanoyl-sn-glycerol 3-phosphate (13-methyl-tetradecanoyl, iso-C15) + fa3coa,Iso-C15:0 CoA Isopentadecanoyl-CoA => CoA + H+ + 1,2-diisopentadecanoyl-sn-glycerol 3-phosphate (13-methyl-tetradecanoyl, iso-C15)  (cytosol)
   Genes: ERR2221408.contigs.RAST.CDS.1665 or ERR2221408.contigs.RAST.CDS.2693
   MetaNetX MNXR28674

107. isopentadecanoyl-phosphatidate cytidylyltransferase (DASYNI15), EC 2.7.7.41
   CTP + H+ + 1,2-diisopentadecanoyl-sn-glycerol 3-phosphate (13-methyl-tetradecanoyl, iso-C15) => CDP-1,2-diisopentadecanoylglycerol (13-methyl-tetradecanoyl, iso-C15) + Diphosphate  (cytosol)
   Genes: ERR2221408.contigs.RAST.CDS.3542
   MetaNetX MNXR80504

108. isopentadecanoyl-CDPdiacylglycerolsn-glycerol-3-phosphate 3-phosphatidyltransferase (PGSAI15), EC 2.7.8.5
   CDP-1,2-diisopentadecanoylglycerol (13-methyl-tetradecanoyl, iso-C15) + Glycerol 3-phosphate => CMP + H+ + Phosphatidylglycerophosphate (13-methyltetradecanoyl, iso-C15)  (cytosol)
   Genes: ERR2221408.contigs.RAST.CDS.3455
   MetaNetX MNXR28719

109. isopentadecanoyl-Phosphatidylglycerophosphate phosphohydrolase (PGPPI15), EC 3.1.3.27
   H2O + Phosphatidylglycerophosphate (13-methyltetradecanoyl, iso-C15) => Phosphatidylglycerol (13-methyltetradecanoyl, iso-C15) + phosphate  (cytosol)
   Genes: ERR2221408.contigs.RAST.CDS.650
   MetaNetX MNXR28725

110. isopentadecanoyl-CDPdiacylglycerol-serine O-phosphatidyltransferase (PSSAI15), EC 2.7.8.8
   CDP-1,2-diisopentadecanoylglycerol (13-methyl-tetradecanoyl, iso-C15) + L-serine => CMP + H+ + Phosphatidylserine (13-methyl-tetradecanoyl, iso-C15)  (cytosol)
   Genes: ERR2221408.contigs.RAST.CDS.2855
   MetaNetX MNXR28686

111. isopentadecanoyl-phosphatidylserine decarboxylase (PSDI15), EC 4.1.1.65
   H+ + Phosphatidylserine (13-methyl-tetradecanoyl, iso-C15) => CO2 + Phosphatidylethanolamine (13-methyl-tetradecanoyl, iso-C15)  (cytosol)
   Genes: ERR2221408.contigs.RAST.CDS.2856
   MetaNetX MNXR28692

112. isohexadecanoyl-glycerol-3-phosphate O-acyltransferase (G3PATI16), EC 2.3.1.15
   Glycerol 3-phosphate + H+ + fa6coa,Iso-C16:0 CoA Isohexadecanoyl-CoA => 1-isohexadecanoyl-sn-glycerol 3-phosphate (14-methyl-pentadecanoyl, iso-C16) + CoA  (cytosol)
   Genes: ERR2221408.contigs.RAST.CDS.1879 and (ERR2221408.contigs.RAST.CDS.1029 or ERR2221408.contigs.RAST.CDS.3093)
   MetaNetX MNXR28667

113. isohexadecanoyl-1-acylglycerol-3-phosphate O-acyltransferase (ACOAAGPATI16), EC 2.3.1.51
   1-isohexadecanoyl-sn-glycerol 3-phosphate (14-methyl-pentadecanoyl, iso-C16) + fa6coa,Iso-C16:0 CoA Isohexadecanoyl-CoA => CoA + H+ + 1,2-diisohexadecanoyl-sn-glycerol 3-phosphate (14-methyl-pentadecanoyl, iso-C16)  (cytosol)
   Genes: ERR2221408.contigs.RAST.CDS.2693 or ERR2221408.contigs.RAST.CDS.1665
   MetaNetX MNXR28676

114. isohexadecanoyl-phosphatidate cytidylyltransferase (DASYNI16), EC 2.7.7.41
   CTP + H+ + 1,2-diisohexadecanoyl-sn-glycerol 3-phosphate (14-methyl-pentadecanoyl, iso-C16) => CDP-1,2-diisohexadecanoylglycerol (14-methyl-pentadecanoyl, iso-C16) + Diphosphate  (cytosol)
   Genes: ERR2221408.contigs.RAST.CDS.3542
   MetaNetX MNXR80506

115. isohexadecanoyl-CDPdiacylglycerolsn-glycerol-3-phosphate 3-phosphatidyltransferase (PGSAI16), EC 2.7.8.5
   CDP-1,2-diisohexadecanoylglycerol (14-methyl-pentadecanoyl, iso-C16) + Glycerol 3-phosphate => CMP + H+ + Phosphatidylglycerophosphate (14-methylpentadecanoyl, iso-C16)  (cytosol)
   Genes: ERR2221408.contigs.RAST.CDS.3455
   MetaNetX MNXR28721

116. isohexadecanoyl-Phosphatidylglycerophosphate phosphohydrolase (PGPPI16), EC 3.1.3.27
   H2O + Phosphatidylglycerophosphate (14-methylpentadecanoyl, iso-C16) => Phosphatidylglycerol (14-methylpentadecanoyl, iso-C16) + phosphate  (cytosol)
   Genes: ERR2221408.contigs.RAST.CDS.650
   MetaNetX MNXR28727

117. isohexadecanoyl-CDPdiacylglycerol-serine O-phosphatidyltransferase (PSSAI16), EC 2.7.8.8
   CDP-1,2-diisohexadecanoylglycerol (14-methyl-pentadecanoyl, iso-C16) + L-serine => CMP + H+ + Phosphatidylserine (14-methyl-pentadecanoyl, iso-C16)  (cytosol)
   Genes: ERR2221408.contigs.RAST.CDS.2855
   MetaNetX MNXR28688

118. isohexadecanoyl-phosphatidylserine decarboxylase (PSDI16), EC 4.1.1.65
   H+ + Phosphatidylserine (14-methyl-pentadecanoyl, iso-C16) => CO2 + Phosphatidylethanolamine (14-methyl-pentadecanoyl, iso-C16)  (cytosol)
   Genes: ERR2221408.contigs.RAST.CDS.2856
   MetaNetX MNXR28694

119. isoheptadecanoyl-glycerol-3-phosphate O-acyltransferase (G3PATI17), EC 2.3.1.15
   Glycerol 3-phosphate + fa11coa, Iso-C17:0 CoA Isoheptadecanoyl-CoA => 1-isoheptadecanoyl-sn-glycerol 3-phosphate (15-methyl-hexadecanoyl, iso-C17) + CoA  (cytosol)
   Genes: (ERR2221408.contigs.RAST.CDS.1029 or ERR2221408.contigs.RAST.CDS.3093) and ERR2221408.contigs.RAST.CDS.1879
   MetaNetX MNXR28662

120. isoheptadecanoyl-1-acylglycerol-3-phosphate O-acyltransferase (ACOAAGPATI17), EC 2.3.1.51
   1-isoheptadecanoyl-sn-glycerol 3-phosphate (15-methyl-hexadecanoyl, iso-C17) + fa11coa, Iso-C17:0 CoA Isoheptadecanoyl-CoA => CoA + 1,2-diisoheptadecanoyl-sn-glycerol 3-phosphate (15-methyl-hexadecanoyl, iso-C17)  (cytosol)
   Genes: ERR2221408.contigs.RAST.CDS.2693 or ERR2221408.contigs.RAST.CDS.1665
   MetaNetX MNXR28672

121. isoheptadecanoyl-phosphatidate cytidylyltransferase (DASYNI17), EC 2.7.7.41
   CTP + H+ + 1,2-diisoheptadecanoyl-sn-glycerol 3-phosphate (15-methyl-hexadecanoyl, iso-C17) => CDP-1,2-diisoheptadecanoylglycerol (15-methyl-hexadecanoyl, iso-C17) + Diphosphate  (cytosol)
   Genes: ERR2221408.contigs.RAST.CDS.3542
   MetaNetX MNXR80501

122. isoheptadecanoyl-CDPdiacylglycerolsn-glycerol-3-phosphate 3-phosphatidyltransferase (PGSAI17), EC 2.7.8.5
   CDP-1,2-diisoheptadecanoylglycerol (15-methyl-hexadecanoyl, iso-C17) + Glycerol 3-phosphate => CMP + H+ + Phosphatidylglycerophosphate (15-methyl-hexadecanoyl, iso-C17)  (cytosol)
   Genes: ERR2221408.contigs.RAST.CDS.3455
   MetaNetX MNXR28716

123. isoheptadecanoyl-Phosphatidylglycerophosphate phosphohydrolase (PGPPI17), EC 3.1.3.27
   H2O + Phosphatidylglycerophosphate (15-methyl-hexadecanoyl, iso-C17) => Phosphatidylglycerol (15-methyl-hexadecanoyl, iso-C17) + phosphate  (cytosol)
   Genes: ERR2221408.contigs.RAST.CDS.650
   MetaNetX MNXR28722

124. isoheptadecanoyl-CDPdiacylglycerol-serine O-phosphatidyltransferase (PSSAI17), EC 2.7.8.8
   CDP-1,2-diisoheptadecanoylglycerol (15-methyl-hexadecanoyl, iso-C17) + L-serine => CMP + H+ + Phosphatidylserine (15-methyl-hexadecanoyl, iso-C17)  (cytosol)
   Genes: ERR2221408.contigs.RAST.CDS.2855
   MetaNetX MNXR28683

125. isoheptadecanoyl-phosphatidylserine decarboxylase (PSDI17), EC 4.1.1.65
   H+ + Phosphatidylserine (15-methyl-hexadecanoyl, iso-C17) => CO2 + Phosphatidylethanolamine (15-methyl-hexadecanoyl, iso-C17)  (cytosol)
   Genes: ERR2221408.contigs.RAST.CDS.2856
   MetaNetX MNXR28689

126. glycerol-3-phosphate cytidylyltransferase (G3PCT), EC 2.7.7.39
   CTP + Glycerol 3-phosphate + H+ => CDPglycerol + Diphosphate  (cytosol)
   MetaNetX MNXR99874

127. Glycerol-3-Phosphate Dehydrogenase (NAD) (G3PD1), EC 1.1.1.94
   Glycerol 3-phosphate + NAD+ <=> Dihydroxyacetone phosphate + H+ + NADH  (cytosol)
   Genes: ERR2221408.contigs.RAST.CDS.1028
   MetaNetX MNXR2438

128. glycerol-3-phosphate dehydrogenase (NADP) (G3PD2), EC 1.1.1.94
   Glycerol 3-phosphate + NADP+ => Dihydroxyacetone phosphate + H+ + NADPH  (cytosol)
   Genes: ERR2221408.contigs.RAST.CDS.1028
   Rhea 11099; KEGG R00844; MetaNetX MNXR99877

129. Phosphatidylserine syntase (n-C14:0) (PSSA140), EC 2.7.8.8
   CDP-1,2-ditetradecanoylglycerol + L-serine => CMP + H+ + phosphatidylserine (ditetradecanoyl, n-C14:0)  (cytosol)
   Genes: ERR2221408.contigs.RAST.CDS.2855
   MetaNetX MNXR69813

130. Phosphatidylserine decarboxylase (n-C14:0) (PSD140), EC 4.1.1.65
   H+ + phosphatidylserine (ditetradecanoyl, n-C14:0) => CO2 + phosphatidylethanolamine (ditetradecanoyl, n-C14:0)  (cytosol)
   Genes: ERR2221408.contigs.RAST.CDS.2856
   MetaNetX MNXR69802

131. anteisopentadecanoyl-UDP-glucosyltransferase (monoglucosyl) (AIPDUDPMG)
   1,2-Dianteisopentadecanoyl-sn-glycerol + UDPglucose <=> H+ + Monoglucosyl-1,2 dianteisopentadecanoylglycerol + UDP  (cytosol)
   Genes: ERR2221408.contigs.RAST.CDS.3094
   MetaNetX MNXR80532

132. anteisopentadecanoyl-UDP-glucosyltransferase (diglucosyl) (AIPDUDPG)
   Monoglucosyl-1,2 dianteisopentadecanoylglycerol + UDPglucose <=> Diglucosyl-1,2 dianteisopentadecanoylglycerol + H+ + UDP  (cytosol)
   Genes: ERR2221408.contigs.RAST.CDS.3094
   MetaNetX MNXR80523

133. Lysophospholipase L1 (2-acylglycerophosphoethanolamine, n-C12:0) (LPLIPAL1E120), EC 3.1.1.5
   1-Acyl-sn-glycero-3-phosphoethanolamine (n-C12:0) + H2O => laurate + sn-Glycero-3-phosphoethanolamine + H+  (cytosol)
   Genes: ERR2221408.contigs.RAST.CDS.2568
   MetaNetX MNXR94194

134. Lysophospholipase L1 (2-acylglycerophosphoethanolamine, n-C14:0) (LPLIPAL1E140), EC 3.1.1.5
   1-Acyl-sn-glycero-3-phosphoethanolamine (n-C14:0) + H2O => sn-Glycero-3-phosphoethanolamine + H+ + tetradecanoate (n-C14:0)  (cytosol)
   Genes: ERR2221408.contigs.RAST.CDS.2568
   MetaNetX MNXR3277

135. Lysophospholipase L1 (2-acylglycerophosphoethanolamine, n-C14:1) (LPLIPAL1E141), EC 3.1.1.5
   1-Acyl-sn-glycero-3-phosphoethanolamine (n-C14:1) + H2O => sn-Glycero-3-phosphoethanolamine + H+ + tetradecenoate (n-C14:1)  (cytosol)
   Genes: ERR2221408.contigs.RAST.CDS.2568
   MetaNetX MNXR94195

136. Lysophospholipase L1 (2-acylglycerophosphoethanolamine, n-C16:0) (LPLIPAL1E160), EC 3.1.1.5
   1-Acyl-sn-glycero-3-phosphoethanolamine (n-C16:0) + H2O => sn-Glycero-3-phosphoethanolamine + H+ + Hexadecanoate (n-C16:0)  (cytosol)
   Genes: ERR2221408.contigs.RAST.CDS.2568
   MetaNetX MNXR3279

137. Lysophospholipase L1 (2-acylglycerophosphoethanolamine, n-C16:1) (LPLIPAL1E161), EC 3.1.1.5
   1-Acyl-sn-glycero-3-phosphoethanolamine (n-C16:1) + H2O => sn-Glycero-3-phosphoethanolamine + H+ + Hexadecenoate (n-C16:1)  (cytosol)
   Genes: ERR2221408.contigs.RAST.CDS.2568
   MetaNetX MNXR94196

138. Lysophospholipase L1 (2-acylglycerophosphoethanolamine, n-C18:0) (LPLIPAL1E180), EC 3.1.1.5
   1-Acyl-sn-glycero-3-phosphoethanolamine (n-C18:0) + H2O => sn-Glycero-3-phosphoethanolamine + H+ + octadecanoate (n-C18:0)  (cytosol)
   Genes: ERR2221408.contigs.RAST.CDS.2568
   MetaNetX MNXR80382

139. Lysophospholipase L1 (2-acylglycerophosphoethanolamine, n-C18:1) (LPLIPAL1E181), EC 3.1.1.5
   1-Acyl-sn-glycero-3-phosphoethanolamine (n-C18:1) + H2O => sn-Glycero-3-phosphoethanolamine + H+ + octadecenoate (n-C18:1)  (cytosol)
   Genes: ERR2221408.contigs.RAST.CDS.2568
   MetaNetX MNXR80383

140. Lysophospholipase L1 (2-acylglycerophosphoglycerol, n-C12:0) (LPLIPAL1G120), EC 3.1.1.5
   1-Acyl-sn-glycero-3-phosphoglycerol (n-C12:0) + H2O => laurate + Glycerophosphoglycerol + H+  (cytosol)
   Genes: ERR2221408.contigs.RAST.CDS.2568
   MetaNetX MNXR94197

141. Lysophospholipase L1 (2-acylglycerophosphoglycerol, n-C14:0) (LPLIPAL1G140), EC 3.1.1.5
   1-Acyl-sn-glycero-3-phosphoglycerol (n-C14:0) + H2O => Glycerophosphoglycerol + H+ + tetradecanoate (n-C14:0)  (cytosol)
   Genes: ERR2221408.contigs.RAST.CDS.2568
   MetaNetX MNXR94198

142. Lysophospholipase L1 (2-acylglycerophosphoglycerol, n-C14:1) (LPLIPAL1G141), EC 3.1.1.5
   1-Acyl-sn-glycero-3-phosphoglycerol (n-C14:1) + H2O => Glycerophosphoglycerol + H+ + tetradecenoate (n-C14:1)  (cytosol)
   Genes: ERR2221408.contigs.RAST.CDS.2568
   MetaNetX MNXR94199

143. Lysophospholipase L1 (2-acylglycerophosphoglycerol, n-C16:0) (LPLIPAL1G160), EC 3.1.1.5
   1-Acyl-sn-glycero-3-phosphoglycerol (n-C16:0) + H2O => Glycerophosphoglycerol + H+ + Hexadecanoate (n-C16:0)  (cytosol)
   Genes: ERR2221408.contigs.RAST.CDS.2568
   MetaNetX MNXR94200

144. Lysophospholipase L1 (2-acylglycerophosphoglycerol, n-C16:1) (LPLIPAL1G161), EC 3.1.1.5
   1-Acyl-sn-glycero-3-phosphoglycerol (n-C16:1) + H2O => Glycerophosphoglycerol + H+ + Hexadecenoate (n-C16:1)  (cytosol)
   Genes: ERR2221408.contigs.RAST.CDS.2568
   MetaNetX MNXR94201

145. Lysophospholipase L1 (2-acylglycerophosphoglycerol, n-C18:0) (LPLIPAL1G180), EC 3.1.1.5
   1-Acyl-sn-glycero-3-phosphoglycerol (n-C18:0) + H2O => Glycerophosphoglycerol + H+ + octadecanoate (n-C18:0)  (cytosol)
   Genes: ERR2221408.contigs.RAST.CDS.2568
   MetaNetX MNXR94202

146. Lysophospholipase L1 (2-acylglycerophosphoglycerol, n-C18:1) (LPLIPAL1G181), EC 3.1.1.5
   1-Acyl-sn-glycero-3-phosphoglycerol (n-C18:1) + H2O => Glycerophosphoglycerol + H+ + octadecenoate (n-C18:1)  (cytosol)
   Genes: ERR2221408.contigs.RAST.CDS.2568
   MetaNetX MNXR69346

147. Lysophospholipase L2 (2-acylglycerophosphotidate, n-C12:0) (LPLIPAL2A120), EC 3.1.1.5
   2-dodecanoyl-sn-glycerol 3-phosphate + H2O => laurate + Glycerol 3-phosphate + 2 H+  (cytosol)
   Genes: ERR2221408.contigs.RAST.CDS.2568
   MetaNetX MNXR69347

148. Lysophospholipase L2 (2-acylglycerophosphotidate, n-C14:0) (LPLIPAL2A140), EC 3.1.1.5
   2-tetradecanoyl-sn-glycerol 3-phosphate + H2O => Glycerol 3-phosphate + 2 H+ + tetradecanoate (n-C14:0)  (cytosol)
   Genes: ERR2221408.contigs.RAST.CDS.2568
   MetaNetX MNXR69348

149. Lysophospholipase L2 (2-acylglycerophosphotidate, n-C14:1) (LPLIPAL2A141), EC 3.1.1.5
   2-tetradec-7-enoyl-sn-glycerol 3-phosphate + H2O => Glycerol 3-phosphate + 2 H+ + tetradecenoate (n-C14:1)  (cytosol)
   Genes: ERR2221408.contigs.RAST.CDS.2568
   MetaNetX MNXR69349

150. Lysophospholipase L2 (2-acylglycerophosphotidate, n-C16:0) (LPLIPAL2A160), EC 3.1.1.5
   2-hexadecanoyl-sn-glycerol 3-phosphate + H2O => Glycerol 3-phosphate + 2 H+ + Hexadecanoate (n-C16:0)  (cytosol)
   Genes: ERR2221408.contigs.RAST.CDS.2568
   MetaNetX MNXR83224

151. Lysophospholipase L2 (2-acylglycerophosphotidate, n-C16:1) (LPLIPAL2A161), EC 3.1.1.5
   2-hexadec-9-enoyl-sn-glycerol 3-phosphate + H2O => Glycerol 3-phosphate + 2 H+ + Hexadecenoate (n-C16:1)  (cytosol)
   Genes: ERR2221408.contigs.RAST.CDS.2568
   MetaNetX MNXR80385

152. Lysophospholipase L2 (2-acylglycerophosphotidate, n-C18:0) (LPLIPAL2A180), EC 3.1.1.5
   2-octadecanoyl-sn-glycerol 3-phosphate + H2O => Glycerol 3-phosphate + 2 H+ + octadecanoate (n-C18:0)  (cytosol)
   Genes: ERR2221408.contigs.RAST.CDS.2568
   MetaNetX MNXR83225

153. Lysophospholipase L2 (2-acylglycerophosphotidate, n-C18:1) (LPLIPAL2A181), EC 3.1.1.5
   2-octadec-11-enoyl-sn-glycerol 3-phosphate + H2O => Glycerol 3-phosphate + 2 H+ + octadecenoate (n-C18:1)  (cytosol)
   Genes: ERR2221408.contigs.RAST.CDS.2568
   MetaNetX MNXR69352

154. Lysophospholipase L2 (2-acylglycerophosphoethanolamine, n-C12:0) (LPLIPAL2E120), EC 3.1.1.5
   2-Acyl-sn-glycero-3-phosphoethanolamine (n-C12:0) + H2O => laurate + sn-Glycero-3-phosphoethanolamine + H+  (cytosol)
   Genes: ERR2221408.contigs.RAST.CDS.2568
   MetaNetX MNXR94217

155. Lysophospholipase L2 (2-acylglycerophosphoethanolamine, n-C14:0) (LPLIPAL2E140), EC 3.1.1.5
   2-Acyl-sn-glycero-3-phosphoethanolamine (n-C14:0) + H2O => sn-Glycero-3-phosphoethanolamine + H+ + tetradecanoate (n-C14:0)  (cytosol)
   Genes: ERR2221408.contigs.RAST.CDS.2568
   MetaNetX MNXR3312

156. Lysophospholipase L2 (2-acylglycerophosphoethanolamine, n-C14:1) (LPLIPAL2E141), EC 3.1.1.5
   2-Acyl-sn-glycero-3-phosphoethanolamine (n-C14:1) + H2O => sn-Glycero-3-phosphoethanolamine + H+ + tetradecenoate (n-C14:1)  (cytosol)
   Genes: ERR2221408.contigs.RAST.CDS.2568
   MetaNetX MNXR94218

157. Lysophospholipase L2 (2-acylglycerophosphoethanolamine, n-C16:0) (LPLIPAL2E160), EC 3.1.1.5
   2-Acyl-sn-glycero-3-phosphoethanolamine (n-C16:0) + H2O => sn-Glycero-3-phosphoethanolamine + H+ + Hexadecanoate (n-C16:0)  (cytosol)
   Genes: ERR2221408.contigs.RAST.CDS.2568
   MetaNetX MNXR69370

158. Lysophospholipase L2 (2-acylglycerophosphoethanolamine, n-C16:1) (LPLIPAL2E161), EC 3.1.1.5
   2-Acyl-sn-glycero-3-phosphoethanolamine (n-C16:1) + H2O => sn-Glycero-3-phosphoethanolamine + H+ + Hexadecenoate (n-C16:1)  (cytosol)
   Genes: ERR2221408.contigs.RAST.CDS.2568
   MetaNetX MNXR94219

159. Lysophospholipase L2 (2-acylglycerophosphoethanolamine, n-C18:0) (LPLIPAL2E180), EC 3.1.1.5
   2-Acyl-sn-glycero-3-phosphoethanolamine (n-C18:0) + H2O => sn-Glycero-3-phosphoethanolamine + H+ + octadecanoate (n-C18:0)  (cytosol)
   Genes: ERR2221408.contigs.RAST.CDS.2568
   MetaNetX MNXR69371

160. Lysophospholipase L2 (2-acylglycerophosphoethanolamine, n-C18:1) (LPLIPAL2E181), EC 3.1.1.5
   2-Acyl-sn-glycero-3-phosphoethanolamine (n-C18:1) + H2O => sn-Glycero-3-phosphoethanolamine + H+ + octadecenoate (n-C18:1)  (cytosol)
   Genes: ERR2221408.contigs.RAST.CDS.2568
   MetaNetX MNXR94220

161. Lysophospholipase L2 (2-acylglycerophosphoglycerol, n-C12:0) (LPLIPAL2G120), EC 3.1.1.5
   2-Acyl-sn-glycero-3-phosphoglycerol (n-C12:0) + H2O => laurate + Glycerophosphoglycerol + H+  (cytosol)
   Genes: ERR2221408.contigs.RAST.CDS.2568
   MetaNetX MNXR94221

162. Lysophospholipase L2 (2-acylglycerophosphoglycerol, n-C14:0) (LPLIPAL2G140), EC 3.1.1.5
   2-Acyl-sn-glycero-3-phosphoglycerol (n-C14:0) + H2O => Glycerophosphoglycerol + H+ + tetradecanoate (n-C14:0)  (cytosol)
   Genes: ERR2221408.contigs.RAST.CDS.2568
   MetaNetX MNXR94222

163. Lysophospholipase L2 (2-acylglycerophosphoglycerol, n-C14:1) (LPLIPAL2G141), EC 3.1.1.5
   2-Acyl-sn-glycero-3-phosphoglycerol (n-C14:1) + H2O => Glycerophosphoglycerol + H+ + tetradecenoate (n-C14:1)  (cytosol)
   Genes: ERR2221408.contigs.RAST.CDS.2568
   MetaNetX MNXR94223

164. Lysophospholipase L2 (2-acylglycerophosphoglycerol, n-C16:0) (LPLIPAL2G160), EC 3.1.1.5
   2-Acyl-sn-glycero-3-phosphoglycerol (n-C16:0) + H2O => Glycerophosphoglycerol + H+ + Hexadecanoate (n-C16:0)  (cytosol)
   Genes: ERR2221408.contigs.RAST.CDS.2568
   MetaNetX MNXR94224

165. Lysophospholipase L2 (2-acylglycerophosphoglycerol, n-C16:1) (LPLIPAL2G161), EC 3.1.1.5
   2-Acyl-sn-glycero-3-phosphoglycerol (n-C16:1) + H2O => Glycerophosphoglycerol + H+ + Hexadecenoate (n-C16:1)  (cytosol)
   Genes: ERR2221408.contigs.RAST.CDS.2568
   MetaNetX MNXR94225

166. Lysophospholipase L2 (2-acylglycerophosphoglycerol, n-C18:0) (LPLIPAL2G180), EC 3.1.1.5
   2-Acyl-sn-glycero-3-phosphoglycerol (n-C18:0) + H2O => Glycerophosphoglycerol + H+ + octadecanoate (n-C18:0)  (cytosol)
   Genes: ERR2221408.contigs.RAST.CDS.2568
   MetaNetX MNXR94226

167. Lysophospholipase L2 (2-acylglycerophosphoglycerol, n-C18:1) (LPLIPAL2G181), EC 3.1.1.5
   2-Acyl-sn-glycero-3-phosphoglycerol (n-C18:1) + H2O => Glycerophosphoglycerol + H+ + octadecenoate (n-C18:1)  (cytosol)
   Genes: ERR2221408.contigs.RAST.CDS.2568
   MetaNetX MNXR94227